# Lipid metabolism > lipid A biosynthesis > UDP-3-O-(3-hydroxymyristoyl)glucosamine N-acyltransferase (LpxD)

Organism: Sequoiadendron giganteum
Source: MapMan bin assignment (PLAZA 5.0)

Genes assigned to this bin (1):
- SEGI_37493

Identifier: 5.6.3
Parent bin: Lipid metabolism > lipid A biosynthesis
